# ERAP1
Organism: Homo sapiens
Evidence: text mining, prediction, high-throughput screens or automatic expansion of pathway diagrams; not curated as such by hand
Identifier: Q9NZ08
Protein name: Endoplasmic reticulum aminopeptidase 1

Text-mined or predicted regulation:
- E2F4 (Transcription factor E2F4) regulates transcription of ERAP1 [HTRIdb, PAZAR, DoRothEA confidence D; PMID 17531812]
- Transcription factors without a cited paper, each regulates transcription of ERAP1: CTCF, STAT1 [ARACNe-GTEx, PAZAR, DoRothEA confidence D]; CXXC4, IRF1 [ReMap, DoRothEA confidence D]; E2F1, EGR1, ETS1, FOS, FOXA1, GATA2, GATA3, ZNF263 [PAZAR, DoRothEA confidence D]; NFYA, NFYB, PBX3 [ENCODE-proximal]